# Coenzyme metabolism > pyridoxalphosphate biosynthesis

Organism: Vanilla planifolia
Source: MapMan bin assignment (PLAZA 5.0)

Coenzyme metabolism > pyridoxalphosphate biosynthesis > pyridoxal 5'-phosphate synthase complex (2):
HPP92_025849, HPP92_018032

Coenzyme metabolism > pyridoxalphosphate biosynthesis > salvage biosynthetic pathway (2):
HPP92_024102 HPP92_024131

Identifier: 7.7
Parent bin: Coenzyme metabolism
Child terms with annotated genes: Coenzyme metabolism > pyridoxalphosphate biosynthesis > pyridoxal 5'-phosphate synthase complex (2); Coenzyme metabolism > pyridoxalphosphate biosynthesis > salvage biosynthetic pathway (2)
